One subsystem of EMBL GEMs Runella slithyformis DSM 19594, a genome-scale metabolic model of Runella slithyformis DSM 19594: 3 reactions and 4 genes.
The model file names no subsystems; reactions are grouped by the subsystem or pathway that their identifiers have in BiGG, VMH, KEGG or MetaCyc, so a group may be only a fragment of its pathway.

- Choline + NAD+ → Betaine aldehyde + H+ + NADH in the cytosol. Choline dehydrogenase (EC 1.1.1.1), encoded by WP_013926382.1.
- D-Alanine + H2O + O2 → Hydrogen peroxide + Ammonium + Pyruvate in the cytosol. D amino acid oxidase (EC 1.4.3.3), encoded by WP_013928683.1 or WP_013929585.1.
- L-Alanine + Reduced glutathione → Cys-Gly + 5 L Glutamyl L alanine in the cytosol. G glutamyltransferase (EC 2.3.2.2), encoded by WP_013927176.1.

Subsystem: Other Amino Acid Metabolism